A KEGG organism pathway
Organism: Bacillus paranthracis (Prokaryotes > Bacteria > Bacilli > Bacillus)
Derived from the reference map by orthology, which does not show that the pathway is active here.
Only part of this genome's gene assignments is listed here.

Reaction sequence 1 (genes listed for only part of it):
(1) 5-Phospho-alpha-D-ribose 1-diphosphate <=> 1-(5-Phospho-D-ribosyl)-ATP. 1-(5-Phospho-D-ribosyl)-ATP + Diphosphate <=> ATP + 5-Phospho-alpha-D-ribose 1-diphosphate (R01071, EC 2.4.2.17). Catalysed by ATP phosphoribosyltransferase: hisG (NLJ82_07300); ATP phosphoribosyltransferase regulatory subunit: hisZ (NLJ82_07295).
(2) 1-(5-Phospho-D-ribosyl)-ATP => Phosphoribosyl-AMP. 1-(5-Phospho-D-ribosyl)-ATP + H2O <=> Phosphoribosyl-AMP + Diphosphate (R04035, EC 3.6.1.31). Catalysed by phosphoribosyl-ATP pyrophosphohydrolase: hisE (NLJ82_07335).
(3) Phosphoribosyl-AMP => 5-(5-Phospho-D-ribosylaminoformimino)-1-(5-phosphoribosyl)-imidazole-4-carboxamide. Phosphoribosyl-AMP + H2O <=> 5-(5-Phospho-D-ribosylaminoformimino)-1-(5-phosphoribosyl)-imidazole-4-carboxamide (R04037, EC 3.5.4.19). Catalysed by phosphoribosyl-AMP cyclohydrolase: hisI (NLJ82_07330).
(4) 5-(5-Phospho-D-ribosylaminoformimino)-1-(5-phosphoribosyl)-imidazole-4-carboxamide <=> N-(5'-Phospho-D-1'-ribulosylformimino)-5-amino-1-(5''-phospho-D-ribosyl)-4-imidazolecarboxamide (R04640, EC 5.3.1.16). Catalysed by phosphoribosylformimino-5-aminoimidazole carboxamide ribotide isomerase: hisA (NLJ82_07320).
(5) N-(5'-Phospho-D-1'-ribulosylformimino)-5-amino-1-(5''-phospho-D-ribosyl)-4-imidazolecarboxamide => D-erythro-1-(Imidazol-4-yl)glycerol 3-phosphate. N-(5'-Phospho-D-1'-ribulosylformimino)-5-amino-1-(5''-phospho-D-ribosyl)-4-imidazolecarboxamide + L-Glutamine <=> D-erythro-1-(Imidazol-4-yl)glycerol 3-phosphate + 1-(5'-Phosphoribosyl)-5-amino-4-imidazolecarboxamide + L-Glutamate (R04558, EC 4.3.2.10). Catalysed by imidazole glycerol-phosphate synthase subunit HisF: hisF (NLJ82_07325); imidazole glycerol-phosphate synthase subunit HisH: hisH (NLJ82_07315).
(6) D-erythro-1-(Imidazol-4-yl)glycerol 3-phosphate => 3-(Imidazol-4-yl)-2-oxopropyl phosphate. D-erythro-1-(Imidazol-4-yl)glycerol 3-phosphate <=> 3-(Imidazol-4-yl)-2-oxopropyl phosphate + H2O (R03457, EC 4.2.1.19). Catalysed by imidazoleglycerol-phosphate dehydratase: hisB (NLJ82_07310).
(7) 3-(Imidazol-4-yl)-2-oxopropyl phosphate <=> L-Histidinol phosphate. L-Histidinol phosphate + 2-Oxoglutarate <=> 3-(Imidazol-4-yl)-2-oxopropyl phosphate + L-Glutamate (R03243, EC 2.6.1.9). Catalysed by histidinol-phosphate aminotransferase: hisC (NLJ82_07860), hisC (NLJ82_13905).
(8) L-Histidinol phosphate => L-Histidinol. Reaction R03013.
(9) L-Histidinol => L-Histidinal. L-Histidinol + NAD+ <=> L-Histidinal + NADH + H+ (R03012, EC 1.1.1.23). Catalysed by histidinol dehydrogenase: hisD (NLJ82_07305).
(10) L-Histidinal => L-Histidine. L-Histidinal + H2O + NAD+ <=> L-Histidine + NADH + H+ (R01163, EC 1.1.1.23). Catalysed by histidinol dehydrogenase: hisD.

Reaction sequence 2 (genes listed for only part of it):
(1) L-Histidine => Urocanate. L-Histidine <=> Urocanate + Ammonia (R01168, EC 4.3.1.3). Catalysed by histidine ammonia-lyase: hutH (NLJ82_17305).
(2) Urocanate => 4-Imidazolone-5-propanoate. 4-Imidazolone-5-propanoate <=> Urocanate + H2O (R02914, EC 4.2.1.49). Catalysed by urocanate hydratase: hutU (NLJ82_17300).
(3) 4-Imidazolone-5-propanoate => N-Formimino-L-glutamate. 4-Imidazolone-5-propanoate + H2O <=> N-Formimino-L-glutamate (R02288, EC 3.5.2.7). Catalysed by imidazolonepropionase: hutI (NLJ82_17295).
(4) N-Formimino-L-glutamate => N-Formyl-L-glutamate. Reaction R02286.
(5) N-Formyl-L-glutamate => L-Glutamate. Reaction R00525.
* Alternative to steps 4-5: N-Formimino-L-glutamate => L-Glutamate. N-Formimino-L-glutamate + H2O <=> L-Glutamate + Formamide (R02285, EC 3.5.3.8). Catalysed by formiminoglutamase: hutG (NLJ82_17290).

Further reactions:
* L-Glutamate + L-Cysteine => gamma-L-Glutamyl-L-cysteine. ATP + L-Glutamate + L-Cysteine <=> ADP + Orthophosphate + gamma-L-Glutamyl-L-cysteine (R00894, EC 6.3.2.2). Catalysed by glutamate---cysteine ligase: gshAB (NLJ82_27665).
* Imidazole-4-acetaldehyde => Imidazole-4-acetate. Imidazole-4-acetaldehyde + NAD+ + H2O <=> Imidazole-4-acetate + NADH + H+ (R04065, EC 1.2.1.3). Catalysed by aldehyde dehydrogenase (NAD+): NLJ82_06705, NLJ82_13320, dhaS (NLJ82_16780).
* N-Methylhistamine => Methylimidazole acetaldehyde. N-Methylhistamine + H2O + Oxygen <=> Methylimidazole acetaldehyde + Ammonia + Hydrogen peroxide (R04674, EC 1.4.3.4). Catalysed by monoamine oxidase: NLJ82_10020.

The pathway described above: Histidine metabolism - Bacillus paranthracis
KEGG pathway bpan00340
Class: Metabolism > Amino acid metabolism

Modules complete in this genome:
* Histidine biosynthesis, PRPP => histidine (M00026)
* Histidine degradation, histidine => N-formiminoglutamate => glutamate (M00045)
